L-arginine biosynthesis in Illadopsis cleaveri

Class: Amino-acid biosynthesis. Proteins placed by automatic annotation (unreviewed entries).

Sub-pathway: L-arginine from L-ornithine and carbamoyl phosphate
Step 2 of 3: argininosuccinate synthase (EC 6.3.4.5). Genes: Ass1 (ILLCLE_R07450, A0A7L1BI92)
  L-citrulline + L-aspartate + ATP = 2-(N(omega)-L-arginino)succinate + AMP + diphosphate + H(+) [RHEA:10932]
